AMP biosynthesis via de novo pathway in Haloplasma contractile SSD-17B

Class: Purine metabolism. Proteins placed by automatic annotation (unreviewed entries).

Sub-pathway: AMP from IMP
Step 1 of 2: adenylosuccinate synthase (EC 6.3.4.4). Genes: purA (HLPCO_001551, F7PWR0)
  IMP + L-aspartate + GTP = N(6)-(1,2-dicarboxyethyl)-AMP + GDP + phosphate + 2 H(+) [RHEA:15753]
Step 2 of 2: adenylosuccinate lyase (EC 4.3.2.2). Genes: purB (HLPCO_001558, F7PWQ3)
  N(6)-(1,2-dicarboxyethyl)-AMP = fumarate + AMP [RHEA:16853]
  (2S)-2-[5-amino-1-(5-phospho-beta-D-ribosyl)imidazole-4-carboxamido]succinate = 5-amino-1-(5-phospho-beta-D-ribosyl)imidazole-4-carboxamide + fumarate [RHEA:23920]
